PpGpp biosynthesis in Bacillus anthracis

Class: Purine metabolism. Proteins placed by automatic annotation (unreviewed entries).

Sub-pathway: ppGpp from GTP
Step 1 of 2: GTP diphosphokinase (EC 2.7.6.5). Genes: relA (BA_4637, A0A2P0HJ90), relA (GBAA_4637, A0A6L8NXL2)
  GTP + ATP = guanosine 3'-diphosphate 5'-triphosphate + AMP [RHEA:22088]

Not placed at a step:
Other members. Genes: GBAA_pXO1_0199 (Q9X388), BA_1212 (A0A2P0HBB4), BA_4572 (A0A2P0HJ38), GBAA_1212 (A0A3P1TM58), GBAA_4572 (A0A6L8PJX0)
